Steroid degradation - Sagittula sp. MA-2
KEGG pathway sagz00984
Organism: Sagittula sp. MA-2 (Prokaryotes > Bacteria > Alphaproteobacteria > Sagittula)
Genes are placed on KEGG's reference pathway by orthology. The organism may not use every step.
Class: Metabolism > Xenobiotics biodegradation and metabolism

Reactions:
  3-Hydroxy-9,10-secoandrosta-1,3,5(10)-triene-9,17-dione => 3,4-Dihydroxy-9,10-secoandrosta-1,3,5(10)-triene-9,17-dione. 3-Hydroxy-9,10-secoandrosta-1,3,5(10)-triene-9,17-dione + Reduced FMN + Oxygen <=> 3,4-Dihydroxy-9,10-secoandrosta-1,3,5(10)-triene-9,17-dione + FMN + H2O (R09819, EC 1.14.14.12). Catalysed by 3-hydroxy-9,10-secoandrosta-1,3,5(10)-triene-9,17-dione monooxygenase: QNI11_23825.
  (25R)-3-Oxocholest-4-en-26-oyl-CoA <=> (25S)-3-Oxocholest-4-en-26-oyl-CoA (R13462, EC 5.1.99.4). Catalysed by alpha-methylacyl-CoA racemase: QNI11_17925, QNI11_25950, QNI11_27065.
